Glycerolipid metabolism - Lachnoanaerobaculum umeaense
KEGG pathway lua00561
Organism: Lachnoanaerobaculum umeaense (Prokaryotes > Bacteria > Clostridia > Lachnoanaerobaculum)
Derived from the reference map by orthology, which does not show that the pathway is active here.
Class: Metabolism > Lipid metabolism

Reactions:
1-Acyl-sn-glycerol 3-phosphate => Phosphatidate. Phosphatidate + CoA <=> 1-Acyl-sn-glycerol 3-phosphate + Acyl-CoA (R02241, EC 2.3.1.51). Catalysed by 1-acyl-sn-glycerol-3-phosphate acyltransferase: D4A81_05735.
Glycerol => sn-Glycerol 3-phosphate. ATP + Glycerol <=> ADP + sn-Glycerol 3-phosphate (R00847, EC 2.7.1.30). Catalysed by glycerol kinase: glpK (D4A81_11015).
Acyl phosphate + sn-Glycerol 3-phosphate => 1-Acyl-sn-glycerol 3-phosphate. Acyl phosphate + sn-Glycerol 3-phosphate <=> 1-Acyl-sn-glycerol 3-phosphate + Orthophosphate (R12241, EC 2.3.1.275). Catalysed by acyl phosphate:glycerol-3-phosphate acyltransferase: plsY (D4A81_07325).
Digalactosyl-diacylglycerol => 1,2-Diacyl-3-beta-D-galactosyl-sn-glycerol. Digalactosyl-diacylglycerol + H2O <=> 1,2-Diacyl-3-beta-D-galactosyl-sn-glycerol + D-Galactose (R04470, EC 3.2.1.22). Catalysed by alpha-galactosidase: D4A81_03700.
Glycerol <=> Glycerone. Glycerol + NAD+ <=> Glycerone + NADH + H+ (R01034, EC 1.1.1.6). Catalysed by glycerol dehydrogenase: D4A81_10960.
D-Glyceraldehyde <=> D-Glycerate. D-Glyceraldehyde + NAD+ + H2O <=> D-Glycerate + NADH + H+ (R01752, EC 1.2.1.3). Catalysed by aldehyde dehydrogenase (NAD+): D4A81_01870, D4A81_05130.
D-Glycerate => 2-Phospho-D-glycerate. D-Glycerate + ATP <=> 2-Phospho-D-glycerate + ADP (R08572, EC 2.7.1.165). Catalysed by glycerate 2-kinase: D4A81_04435.
Acyl-[acyl-carrier protein] => Acyl phosphate. Acyl-[acyl-carrier protein] + Orthophosphate <=> Acyl phosphate + Acyl-carrier protein (R12240, EC 2.3.1.274). Catalysed by phosphate acyltransferase: plsX (D4A81_08095).
